A KEGG organism pathway
Organism: Apodemus sylvaticus (European woodmouse) (Eukaryotes > Animals > Mammals > Rodents)
Projected from a reference pathway through KEGG orthologs, so not all of it need apply to this organism.

## Interactions and regulation (reference wiring, genes placed by orthology)
Key: -> activation, -| inhibition, => induced expression, =| repressed expression, --- binding, -+- dissociation, ..> indirect effect, -/- lost interaction, ... state change.
L-Adrenaline -> Adrb1/Adrb2
Adrb1/Adrb2 -> 127684725 [GNAS]/127686338 [GNAS]/127686341 [GNAS]
127684725 [GNAS]/127686338 [GNAS]/127686341 [GNAS] -> Adcy5/Adcy6
Adcy5/Adcy6 -> 3',5'-Cyclic AMP
3',5'-Cyclic AMP -> Prkaca/Prkacb
Prkaca/Prkacb -> Creb1; Kcnma1
Creb1 => Ren
L-Noradrenaline -> Adrb1/Adrb2
Prostaglandin E2 -> Ptger2/Ptger4
Ptger2/Ptger4 -> 127684725 [GNAS]/127686338 [GNAS]/127686341 [GNAS]
Adenosine -> Adora1
Adora1 -> Gnai1/Gnai3/Gnai2
Gnai1/Gnai3/Gnai2 -| Adcy5/Adcy6
Adcyap1 -> Adcyap1r1
Adcyap1r1 -> 127684725 [GNAS]/127686338 [GNAS]/127686341 [GNAS]
Aqp1 -> Ptger2/Ptger4 (indirect effect)
Calcium cation -| Adcy5/Adcy6
Edn1/Edn3 -> Ednra
Ednra -> 127689275 [GNAQ]
Ednra -| Kcnj2
127689275 [GNAQ] -> Plcb2 group (Plcb2, Plcb1, Plcb4, Plcb3)
Plcb2 group -> D-myo-Inositol 1,4,5-trisphosphate
D-myo-Inositol 1,4,5-trisphosphate -> Itpr1/Itpr2/Itpr3
Agtr1/127664779 [AGTR1] -> Angiotensin II
Agtr1/127664779 [AGTR1] -> 127689275 [GNAQ]
Calcium cation -> Pde1b/Pde1c/Pde1a; Calml3 group (Calml3, Calm3, Calm1, Calm2, Calml4, 127665028 [CALM], 127674667 [CALM])
Calml3 group -> Ppp3ca group (Ppp3ca, Ppp3cb, Ppp3cc, Ppp3r2, Ppp3r1)
Nitric oxide -> Gucy1a1/Gucy1b1/127691427 [GUCY1B]
Gucy1a1/Gucy1b1/127691427 [GUCY1B] -> 3',5'-Cyclic GMP
3',5'-Cyclic GMP -| Pde3a/Pde3b
Nppa -> Npr1
Npr1 -> 3',5'-Cyclic GMP

## Genes
127694105: angiotensin-converting enzyme [K01283; EC 3.4.15.1]
127694108: angiotensin-converting enzyme-like protein Ace3 [K01283; EC 3.4.15.1]
Ctsb (127691424): (RefSeq) cathepsin B isoform X1 [K01363; EC 3.4.22.1]
Ren (127697792): renin [K01380; EC 3.4.23.15]
Calml3 (127665027): (RefSeq) calmodulin-like protein 3 [K02183]
127665028: calmodulin-4 [K02183]
127674667: calmodulin-beta-like [K02183]
Calm3 (127676286): (RefSeq) calmodulin-3 [K02183]
Calm1 (127687034): (RefSeq) calmodulin-1 [K02183]
Calm2 (127687689): (RefSeq) calmodulin-2 [K02183]
Calml4 (127688935): (RefSeq) calmodulin-like protein 4 isoform X1 [K02183]
Adrb1 (127685545): (RefSeq) beta-1 adrenergic receptor [K04141]
Adrb2 (127663708): (RefSeq) beta-2 adrenergic receptor [K04142]
127664779: type-1 angiotensin II receptor A [K04166]
Agtr1 (127683474): (RefSeq) type-1 angiotensin II receptor [K04166]
Ednra (127671843): (RefSeq) endothelin-1 receptor [K04197]
Ptger2 (127691702): (RefSeq) prostaglandin E2 receptor EP2 subtype isoform X1 [K04259]
Ptger4 (127666840): (RefSeq) prostaglandin E2 receptor EP4 subtype [K04261]
Adora1 (127697569): (RefSeq) adenosine receptor A1 [K04265]
Prkaca (127671704): (RefSeq) cAMP-dependent protein kinase catalytic subunit alpha [K04345; EC 2.7.11.11]
Prkacb (127682569): (RefSeq) cAMP-dependent protein kinase catalytic subunit beta isoform X1 [K04345; EC 2.7.11.11]
Ppp3ca (127682654): serine/threonine-protein phosphatase 2B catalytic subunit [K04348; EC 3.1.3.16]
Ppp3cb (127690487): serine/threonine-protein phosphatase 2B catalytic subunit [K04348; EC 3.1.3.16]
Ppp3cc (127691337): serine/threonine-protein phosphatase 2B catalytic subunit [K04348; EC 3.1.3.16]
Adcyap1r1 (127678653): (RefSeq) pituitary adenylate cyclase-activating polypeptide type I receptor isoform X1 [K04587]
Gnai1 (127678282): (RefSeq) guanine nucleotide-binding protein G(i) subunit alpha-1 [K04630]
Gnai3 (127682810): (RefSeq) guanine nucleotide-binding protein G(i) subunit alpha-3 [K04630]
Gnai2 (127688565): (RefSeq) guanine nucleotide-binding protein G(i) subunit alpha-2 [K04630]
127684725: neuroendocrine secretory protein 55 [K04632]
127686338: guanine nucleotide-binding protein G(s) subunit alpha isoforms XLas [K04632]
127686341: guanine nucleotide-binding protein G(s) subunit alpha isoform X1 [K04632]
127689275: guanine nucleotide-binding protein G(q) subunit alpha [K04634]
Cacna1c (127679108): voltage-dependent calcium channel L type alpha-1C [K04850]
Cacna1d (127690805): voltage-dependent calcium channel L type alpha-1D [K04851]
Cacna1f (127675539): voltage-dependent calcium channel L type alpha-1F [K04853]
Cacna1s (127697637): voltage-dependent calcium channel L type alpha-1S [K04857]
Kcnma1 (127690515): potassium large conductance calcium-activated channel subfamily M alpha member 1 [K04936]
Itpr1 (127679010): inositol 1,4,5-triphosphate receptor type 1 [K04958]
Itpr2 (127679408): inositol 1,4,5-triphosphate receptor type 2 [K04959]
Itpr3 (127670232): inositol 1,4,5-triphosphate receptor type 3 [K04960]
Kcnj2 (127694925): potassium inwardly-rectifying channel subfamily J member 2 [K04996]
Clca1 (127682484): calcium-activated chloride channel regulator 1 [K05027]
Clca2 (127682059): calcium-activated chloride channel regulator 2 [K05028]
127682064: calcium-activated chloride channel regulator 4A [K05030]
127682065: calcium-activated chloride channel regulator 4A-like [K05030]
Edn3 (127686349): endothelin-3 [K05227]
Adcyap1 (127692943): pituitary adenylate cyclase-activating polypeptide [K05262]
Plcb2 (127685738): phosphatidylinositol phospholipase C, beta [K05858; EC 3.1.4.11]
Plcb1 (127685966): phosphatidylinositol phospholipase C, beta [K05858; EC 3.1.4.11]
Plcb4 (127685968): phosphatidylinositol phospholipase C, beta [K05858; EC 3.1.4.11]
Plcb3 (127691402): phosphatidylinositol phospholipase C, beta [K05858; EC 3.1.4.11]
Creb1 (127693011): cyclic AMP-responsive element-binding protein 1 [K05870]
Ppp3r2 (127679902): serine/threonine-protein phosphatase 2B regulatory subunit [K06268]
Ppp3r1 (127696150): serine/threonine-protein phosphatase 2B regulatory subunit [K06268]
Adcy5 (127665838): adenylate cyclase 5 [K08045; EC 4.6.1.1]
Adcy6 (127667497): adenylate cyclase 6 [K08046; EC 4.6.1.1]
Agt (127672083): angiotensinogen [K09821]
Aqp1 (127678652): (RefSeq) aquaporin-1 [K09864]
Gucy1a1 (127683230): guanylate cyclase soluble subunit alpha [K12318; EC 4.6.1.2]
Gucy1b1 (127683231): guanylate cyclase soluble subunit beta [K12319; EC 4.6.1.2]
127691427: guanylate cyclase soluble subunit beta [K12319; EC 4.6.1.2]
Npr1 (127683062): atrial natriuretic peptide receptor 1 [K12323; EC 4.6.1.2]
Nppa (127680438): natriuretic peptide A [K12334]
Pde3b (127697607): cGMP-inhibited 3',5'-cyclic phosphodiesterase B [K13296; EC 3.1.4.17]
Pde1b (127667816): calcium/calmodulin-dependent 3',5'-cyclic nucleotide phosphodiesterase [K13755; EC 3.1.4.17]
Pde1c (127678654): calcium/calmodulin-dependent 3',5'-cyclic nucleotide phosphodiesterase [K13755; EC 3.1.4.17]
Pde1a (127685518): calcium/calmodulin-dependent 3',5'-cyclic nucleotide phosphodiesterase [K13755; EC 3.1.4.17]
Orai1 (127672878): calcium release-activated calcium channel protein 1 [K16056]
Edn1 (127664660): endothelin-1 [K16366]
Pde3a (127679376): cGMP-inhibited 3',5'-cyclic phosphodiesterase A [K19021; EC 3.1.4.17]
Prkg2 (127696065): cGMP-dependent protein kinase 2 [K19477; EC 2.7.11.12]

Name of this pathway: Renin secretion - Apodemus sylvaticus (European woodmouse)
KEGG pathway asyl04924
Class: Organismal Systems > Endocrine system

The aspartyl-protease renin is the key regulator of the renin-angiotensin-aldosterone system, which is critically involved in extracellular fluid volume and blood pressure homeostasis of the body. Renin is synthesized, stored in, and released into circulation by the juxtaglomerular (JG) cells of the kidney. Secretion of renin from JG cells at the organ level is controlled by the four main mechanisms: the sympathetic nervous system, the local JG apparatus baroreflex, the macula densa mechanism, and several hormones acting locally within the JG apparatus. Renin secretion at the level of renal JG cells appears to be controlled mainly by classic second messengers, namely cAMP, cGMP, and free cytosolic calcium concentration. While cAMP generally stimulates renin release and the intracellular calcium concentration suppresses the exocytosis of renin, the effects of cGMP in the regulation of the renin system are more complex as it both may stimulate or inhibit renin release.
